# MYBL2 targets

Organism: Arabidopsis thaliana
Source: PlantRegMap

Targets from ChIP-seq or literature (6):
DFR EGL3 GL2 PAP1 TT2 TT8

Transcription factor gene: AT1G71030
